# Antigen processing and presentation - Mus pahari (shrew mouse)
KEGG pathway mpah04612
Organism: Mus pahari (shrew mouse) (Eukaryotes > Animals > Mammals > Rodents)
The steps and any description are KEGG's general ones. This genome's genes are matched to them by orthology.
Class: Organismal Systems > Immune system

## Interactions and regulation (reference wiring, genes placed by orthology)
* Key: -> activation, -| inhibition, => induced expression, =| repressed expression, --- binding, -+- dissociation, ..> indirect effect, -/- lost interaction, ... state change.
* Ifng -> Psme1/Psme2/Psme3
* Tnf -> Psme1/Psme2/Psme3
* Tapbp --- 110314674 [MHC1] group (110314674 [MHC1], 110314692 [MHC1], 110314816 [MHC1], 110314822 [MHC1], 110314930 [MHC1], 110314994 [MHC1], 110315033 [MHC1], 110315071 [MHC1], 110315143 [MHC1], 110315275 [MHC1], 110315312 [MHC1], 110315373 [MHC1], 110315457 [MHC1], 110315468 [MHC1], 110315518 [MHC1], 110335754 [MHC1], 110335755 [MHC1], 110335756 [MHC1], 110335839 [MHC1], 110335840 [MHC1], 110335841 [MHC1], 110335989 [MHC1], 110336005 [MHC1], 110336006 [MHC1], 110336017 [MHC1], 110336104 [MHC1]); Tap1/Tap2
* 110314674 [MHC1] group ... 110314674 [MHC1] group
* 110314674 [MHC1] group -> 110316786 [TRBV]; 110317106 [KLRD1]/110316292 [KLRC1]/110316293 [KLRC1]
* Cd8a/Cd8b --- 110314674 [MHC1] group
* Lgmn -> Cd74
* Cd74 ... Cd74
* Ctsb group (Ctsb, Ctss, 110315092 [CTSL], 110333669 [CTSL], 110333923 [CTSL], 110333924 [CTSL], 110333975 [CTSL]) -> Cd74
* 110335433 [MHC2] group (110335433 [MHC2], 110335519 [MHC2], 110335565 [MHC2], 110335584 [MHC2], 110335630 [MHC2], 110335686 [MHC2], 110335782 [MHC2], 110335853 [MHC2], 110335947 [MHC2]) -> Cd74
* Cd4 --- 110335433 [MHC2] group
* 110335433 [MHC2] group -> 110316786 [TRBV]
* Ciita -> Rfx5/Rfxank/Rfxap; Creb1; Nfya group (Nfya, Nfyb, Nfyc, 110325632 [NFYC])
* 110335433 [MHC2] group ... 110335433 [MHC2] group

## Genes
* 110314674: MHC class I antigen [K06751]
* 110314692: MHC class I antigen [K06751]
* 110314816: MHC class I antigen [K06751]
* 110314822: MHC class I antigen [K06751]
* 110314930: MHC class I antigen [K06751]
* 110314994: MHC class I antigen [K06751]
* 110315033: MHC class I antigen [K06751]
* 110315071: MHC class I antigen [K06751]
* 110315092: cathepsin Q-like [K01365; EC 3.4.22.15]
* 110315143: MHC class I antigen [K06751]
* 110315275: MHC class I antigen [K06751]
* 110315312: MHC class I antigen [K06751]
* 110315373: MHC class I antigen [K06751]
* 110315457: MHC class I antigen [K06751]
* 110315468: MHC class I antigen [K06751]
* 110315518: MHC class I antigen [K06751]
* 110316292: NKG2-A/NKG2-B type II integral membrane protein-like isoform X1 [K06541]
* 110316293: NKG2-A/NKG2-B type II integral membrane protein-like isoform X1 [K06541]
* Tapbpl (110316701): tapasin-related protein [K28445]
* 110316786: uncharacterized protein LOC110316786 [K10785]
* Cd8b (110316834): T-cell surface glycoprotein CD8 beta chain [K06459]
* 110317106: natural killer cells antigen CD94 [K06516]
* Cd4 (110317139): T-cell surface glycoprotein CD4 isoform X1 [K06454]
* Cd8a (110317311): T-cell surface glycoprotein CD8 alpha chain [K06458]
* Pdia3 (110317720): protein disulfide-isomerase A3 [K08056; EC 5.3.4.1]
* B2m (110318423): beta-2-microglobulin [K08055]
* Hspa5 (110319438): 78 kDa glucose-regulated protein [K09490; EC 5.6.1.10]
* Rfx5 (110320214): DNA-binding protein RFX5 isoform X1 [K08061]
* Ctss (110320470): cathepsin S isoform X1 [K01368; EC 3.4.22.27]
* Rfxap (110320546): regulatory factor X-associated protein [K08063]
* Creb1 (110322391): cyclic AMP-responsive element-binding protein 1 isoform X1 [K05870]
* Nfyc (110322787): nuclear transcription factor Y subunit gamma isoform X1 [K08066]
* 110323460: calreticulin-like isoform X1 [K08057]
* Hsp90aa1 (110324187): heat shock protein HSP 90-alpha [K04079]
* Hspa2 (110324477): heat shock-related 70 kDa protein 2 [K03283, K26598]
* Lgmn (110324510): legumain [K01369; EC 3.4.22.34]
* Ctsb (110325177): cathepsin B [K01363; EC 3.4.22.1]
* Psme1 (110325252): proteasome activator complex subunit 1 isoform X1 [K06696]
* Psme2 (110325415): proteasome activator complex subunit 2 isoform X1 [K06697]
* 110325632: nuclear transcription factor Y, gamma [K08066]
* Nfyb (110326482): nuclear transcription factor Y subunit beta [K08065]
* Ifng (110326932): interferon gamma [K04687]
* Hspa8 (110327293): heat shock cognate 71 kDa protein [K03283]
* Ciita (110329620): MHC class II transactivator isoform X1 [K08060; EC 2.7.11.1]
* Psme3 (110331216): proteasome activator complex subunit 3 isoform X1 [K06698]
* Canx (110331220): calnexin [K08054]
* Hspa4 (110332423): heat shock 70 kDa protein 4 isoform X1 [K09489]
* Cd74 (110333329): HLA class II histocompatibility antigen gamma chain isoform X1 [K06505]
* 110333669: cathepsin L1 [K01365; EC 3.4.22.15]
* 110333923: cathepsin 7 [K01365; EC 3.4.22.15]
* 110333924: cathepsin 7-like [K01365; EC 3.4.22.15]
* 110333975: cathepsin M-like isoform X1 [K01365; EC 3.4.22.15]
* 110335433: MHC class II antigen [K06752]
* 110335519: MHC class II antigen [K06752]
* Nfya (110335520): nuclear transcription factor Y subunit alpha isoform X1 [K08064]
* 110335565: MHC class II antigen [K06752]
* Tapbp (110335582): tapasin isoform X1 [K08058]
* 110335584: MHC class II antigen [K06752]
* Tap2 (110335586): antigen peptide transporter 2 [K05654; EC 7.4.2.14]
* 110335630: MHC class II antigen [K06752]
* 110335686: MHC class II antigen [K06752]
* Hspa1l (110335695): heat shock 70 kDa protein 1-like [K03283]
* Tap1 (110335738): antigen peptide transporter 1 isoform X1 [K05653; EC 7.4.2.14]
* 110335754: MHC class I antigen [K06751]
* 110335755: MHC class I antigen [K06751]
* 110335756: MHC class I antigen [K06751]
* 110335782: MHC class II antigen [K06752]
* Tnf (110335791): tumor necrosis factor isoform X1 [K03156]
* 110335839: MHC class I antigen [K06751]
* 110335840: MHC class I antigen [K06751]
* 110335841: MHC class I antigen [K06751]
* 110335853: MHC class II antigen [K06752]
* 110335947: MHC class II antigen [K06752]
* 110335989: MHC class I antigen [K06751]
* 110335998: heat shock 70 kDa protein 1A [K03283]
* 110336005: MHC class I antigen [K06751]
* 110336006: MHC class I antigen [K06751]
* 110336017: MHC class I antigen [K06751]
* 110336104: MHC class I antigen [K06751]
* Ifi30 (110336421): gamma-interferon-inducible lysosomal thiol reductase [K08059]
* Rfxank (110336546): DNA-binding protein RFXANK isoform X1 [K08062]
* Calr (110337259): calreticulin [K08057]

## Related pathways
* Proteasome; Natural killer cell mediated cytotoxicity; T cell receptor signaling pathway
